Protein biosynthesis > organelle machinery > plastidial ribosome > large ribosomal subunit proteome > component psRPL6
Eragrostis curvula, MapMan bin assignment (PLAZA 5.0)

Identifier: 17.7.2.1.6
Parent bin: Protein biosynthesis > organelle machinery > plastidial ribosome > large ribosomal subunit proteome

Genes assigned to this bin (1):
- EJB05_06592
